A KEGG organism pathway
Organism: Pseudomonas denitrificans (nom. rej.) (Prokaryotes > Bacteria > other Gammaproteobacteria > Halopseudomonas)
The steps and any description are KEGG's general ones. This genome's genes are matched to them by orthology.

Genes
* F1C79_21125: TolC family outer membrane protein [K12340]
* secD (F1C79_17200): protein translocase subunit SecD [K03072]
* secF (F1C79_17195): protein translocase subunit SecF [K03074]
* secE (F1C79_28205): preprotein translocase subunit SecE [K03073]
* secG (F1C79_19670): preprotein translocase subunit SecG [K03075]
* secY (F1C79_28370): preprotein translocase subunit SecY [K03076]
* yajC (F1C79_17205): preprotein translocase subunit YajC [K03210]
* yidC (F1C79_24580): membrane protein insertase YidC [K03217]
* secA (F1C79_30890): preprotein translocase subunit SecA [K03070; EC 7.4.2.8]
* ftsY (F1C79_26570): signal recognition particle-docking protein FtsY [K03110]
* secB (F1C79_21965): protein-export chaperone SecB [K03071]
* F1C79_16885: signal recognition particle protein [K03106; EC 3.6.5.4]
* F1C79_26885: twin-arginine translocase TatA/TatE family subunit [K03116]
* tatB (F1C79_26880): Sec-independent protein translocase subunit TatB [K03117]
* tatC (F1C79_26875): twin-arginine translocase subunit TatC [K03118]
* vgrG (F1C79_11320): type VI secretion system tip protein VgrG [K11904]

This pathway is Bacterial secretion system - Pseudomonas denitrificans (nom. rej.).
KEGG pathway pden03070
Class: Environmental Information Processing > Membrane transport

Gram-negative bacteria secrete a wide range of proteins whose functions include biogenesis of organelles, such as pilli and flagella, nutrient acquisition, virulence, and efflux of drugs and other toxins. Six distinct secretion systems have been shown to mediate protein export through the inner and outer membranes of Gram-negative bacteria. These pathways are highly conserved throughout the Gram-negative bacterial species. In Gram-positive bacteria, secreted proteins are commonly translocated across the single membrane by the Sec pathway or the two-arginine (Tat) pathway.
